RNA polymerase in Longitalea SCSIO 12813

Genome GCF_030845195.1 (Bacteroidota); 6 of 16 orthologous groups present.

- RpoA, DNA-directed RNA polymerase, alpha subunit/40 kD subunit (COG0202): RA156_RS11420 (WP_306640213.1, 330 aa)
- RpoB, DNA-directed RNA polymerase, beta subunit/140 kD subunit (COG0085): RA156_RS02485 (WP_306642500.1, 1272 aa)
- RpoC, DNA-directed RNA polymerase, beta' subunit/160 kD subunit (COG0086): RA156_RS02490 (WP_306642501.1, 1430 aa)
- RpoD, DNA-directed RNA polymerase, sigma subunit (sigma70/sigma32) (COG0568): RA156_RS08525 (WP_306644158.1, 289 aa)
- RpoE, DNA-directed RNA polymerase specialized sigma subunit, sigma24 family (COG1595): RA156_RS00925 (WP_306642045.1, 168 aa), RA156_RS01545 (WP_306642224.1, 186 aa), RA156_RS01705 (WP_306642278.1, 190 aa), RA156_RS01780 (WP_306642300.1, 175 aa), RA156_RS01800 (WP_306642307.1, 192 aa), RA156_RS01905 (WP_306642340.1, 188 aa), RA156_RS02235 (WP_306642441.1, 202 aa), RA156_RS03095 (WP_306642686.1, 184 aa), RA156_RS04120 (WP_306643048.1, 168 aa), RA156_RS04670 (WP_306643238.1, 181 aa), RA156_RS05285 (WP_306643456.1, 153 aa), RA156_RS05575 (WP_306643568.1, 195 aa), RA156_RS06850 (WP_306643822.1, 195 aa), RA156_RS08205 (WP_306644093.1, 185 aa), RA156_RS08430 (WP_306644141.1, 173 aa), RA156_RS09255 (WP_306639650.1, 171 aa), RA156_RS10640 (WP_306640033.1, 178 aa), RA156_RS11235 (WP_306640172.1, 191 aa), RA156_RS12645 (WP_306640542.1, 187 aa), RA156_RS13020 (WP_306640679.1, 177 aa), RA156_RS14600 (WP_306641148.1, 198 aa), RA156_RS15180 (WP_306641288.1, 178 aa), RA156_RS15490 (WP_306641363.1, 193 aa), RA156_RS15650 (WP_306641423.1, 161 aa)
- RpoN, DNA-directed RNA polymerase specialized sigma subunit, sigma54 homolog (COG1508): RA156_RS00805 (WP_306642004.1, 479 aa)
Not found in this genome: RpoE (COG3343), RpoEps (COG5503), RpoF (COG1460), RpoZ (COG1758), FliA (COG1191), RPB5 (COG2012), RPB7 (COG1095), RPB9 (COG1594), RPB11 (COG1761), RPC10 (COG1996)
